A KEGG organism pathway
Organism: Leuconostoc lactis (Prokaryotes > Bacteria > Bacilli > Leuconostoc)
Genes are placed on KEGG's reference pathway by orthology. The organism may not use every step.

## Reaction sequence 1
1) 5-Phospho-alpha-D-ribose 1-diphosphate <=> 1-(5-Phospho-D-ribosyl)-ATP. 1-(5-Phospho-D-ribosyl)-ATP + Diphosphate <=> ATP + 5-Phospho-alpha-D-ribose 1-diphosphate (R01071, EC 2.4.2.17). Catalysed by ATP phosphoribosyltransferase: BCR17_06145.
2) 1-(5-Phospho-D-ribosyl)-ATP => Phosphoribosyl-AMP. 1-(5-Phospho-D-ribosyl)-ATP + H2O <=> Phosphoribosyl-AMP + Diphosphate (R04035, EC 3.6.1.31). Catalysed by phosphoribosyl-ATP pyrophosphohydrolase: BCR17_06180.
3) Phosphoribosyl-AMP => 5-(5-Phospho-D-ribosylaminoformimino)-1-(5-phosphoribosyl)-imidazole-4-carboxamide. Phosphoribosyl-AMP + H2O <=> 5-(5-Phospho-D-ribosylaminoformimino)-1-(5-phosphoribosyl)-imidazole-4-carboxamide (R04037, EC 3.5.4.19). Catalysed by phosphoribosyl-AMP cyclohydrolase: BCR17_06175.
4) 5-(5-Phospho-D-ribosylaminoformimino)-1-(5-phosphoribosyl)-imidazole-4-carboxamide <=> N-(5'-Phospho-D-1'-ribulosylformimino)-5-amino-1-(5''-phospho-D-ribosyl)-4-imidazolecarboxamide (R04640, EC 5.3.1.16). Catalysed by phosphoribosylformimino-5-aminoimidazole carboxamide ribotide isomerase: BCR17_06165.
5) N-(5'-Phospho-D-1'-ribulosylformimino)-5-amino-1-(5''-phospho-D-ribosyl)-4-imidazolecarboxamide => D-erythro-1-(Imidazol-4-yl)glycerol 3-phosphate. N-(5'-Phospho-D-1'-ribulosylformimino)-5-amino-1-(5''-phospho-D-ribosyl)-4-imidazolecarboxamide + L-Glutamine <=> D-erythro-1-(Imidazol-4-yl)glycerol 3-phosphate + 1-(5'-Phosphoribosyl)-5-amino-4-imidazolecarboxamide + L-Glutamate (R04558, EC 4.3.2.10). Catalysed by imidazole glycerol-phosphate synthase subunit HisF: BCR17_06170; imidazole glycerol-phosphate synthase subunit HisH: BCR17_06160.
6) D-erythro-1-(Imidazol-4-yl)glycerol 3-phosphate => 3-(Imidazol-4-yl)-2-oxopropyl phosphate. D-erythro-1-(Imidazol-4-yl)glycerol 3-phosphate <=> 3-(Imidazol-4-yl)-2-oxopropyl phosphate + H2O (R03457, EC 4.2.1.19). Catalysed by imidazoleglycerol-phosphate dehydratase: hisB (BCR17_06155).
7) 3-(Imidazol-4-yl)-2-oxopropyl phosphate <=> L-Histidinol phosphate. L-Histidinol phosphate + 2-Oxoglutarate <=> 3-(Imidazol-4-yl)-2-oxopropyl phosphate + L-Glutamate (R03243, EC 2.6.1.9). Catalysed by histidinol-phosphate aminotransferase: BCR17_06185.
8) L-Histidinol phosphate => L-Histidinol. L-Histidinol phosphate + H2O <=> L-Histidinol + Orthophosphate (R03013, EC 3.1.3.15). Catalysed by histidinol-phosphatase (PHP family): BCR17_03300, BCR17_06140.
9) L-Histidinol => L-Histidinal. L-Histidinol + NAD+ <=> L-Histidinal + NADH + H+ (R03012, EC 1.1.1.23). Catalysed by histidinol dehydrogenase: BCR17_06150.
10) L-Histidinal => L-Histidine. L-Histidinal + H2O + NAD+ <=> L-Histidine + NADH + H+ (R01163, EC 1.1.1.23). Catalysed by histidinol dehydrogenase: BCR17_06150.

The pathway described above: Histidine metabolism - Leuconostoc lactis
KEGG pathway llf00340
Class: Metabolism > Amino acid metabolism

## Modules complete in this genome
- Histidine biosynthesis, PRPP => histidine (M00026)
